Amino acid metabolism

Organism: Helianthus annuus
Source: Plant Reactome R-HAN-2744343; GO: amino acid metabolic process (GO:0006520)

Inferred computationally, by protein orthology, from the curated rice pathway; names of forms and residue numbers follow that pathway's proteins.

Part of: Metabolism and regulation
Sub-pathways:
- Citrulline-nitric oxide cycle
- Methionine salvage pathway
- S-adenosyl-L-methionine cycle
- S-methylmethionine cycle
- Amino acid biosynthesis
- Amino acid catabolism

Genes (sub-pathways included) (316): HanXRQr2_Chr01g0011821, HanXRQr2_Chr02g0058261, HanXRQr2_Chr03g0103751, HanXRQr2_Chr05g0215331, HanXRQr2_Chr05g0215361, HanXRQr2_Chr06g0261121, HanXRQr2_Chr06g0271251, HanXRQr2_Chr07g0301681, HanXRQr2_Chr07g0314781, HanXRQr2_Chr09g0397371, HanXRQr2_Chr09g0399631, HanXRQr2_Chr11g0498431, HanXRQr2_Chr11g0498451, HanXRQr2_Chr11g0509021, HanXRQr2_Chr12g0528831, HanXRQr2_Chr13g0571651, HanXRQr2_Chr14g0620161, HanXRQr2_Chr14g0646981, HanXRQr2_Chr14g0647081, HanXRQr2_Chr14g0655331, HanXRQr2_Chr14g0659211, HanXRQr2_Chr15g0714941, HanXRQr2_Chr16g0747261, HanXRQr2_Chr16g0764941, HanXRQr2_Chr17g0815121, HanXRQr2_Chr17g0820291, LOC110864525, LOC110864886, LOC110865077, LOC110865338, LOC110865347, LOC110865391, LOC110865459, LOC110865480, LOC110865622, LOC110865676, LOC110865981, LOC110867261, LOC110867724, LOC110867902, LOC110867917, LOC110867953, LOC110867957, LOC110867982, LOC110868051, LOC110868075, LOC110868299, LOC110868496, LOC110868522, LOC110868523, LOC110868570, LOC110868586, LOC110868707, LOC110868826, LOC110870019, LOC110871634, LOC110871679, LOC110872038, LOC110872148, LOC110872393, LOC110872730, LOC110872909, LOC110873019, LOC110873035, LOC110873037, LOC110873272, LOC110873424, LOC110873513, LOC110873604, LOC110875210, LOC110875220, LOC110876761, LOC110877041, LOC110877155, LOC110877314, LOC110877823, LOC110877928, LOC110878034, LOC110878045, LOC110878172, LOC110878315, LOC110878548, LOC110878751, LOC110878774, LOC110879105, LOC110879249, LOC110879321, LOC110879413, LOC110879567, LOC110879723, LOC110879770, LOC110880540, LOC110881909, LOC110882067, LOC110882526, LOC110883606, LOC110883784, LOC110883802, LOC110884097, LOC110884238, LOC110884296, LOC110884362, LOC110885058, LOC110885059, LOC110885112, LOC110885328, LOC110885332, LOC110885367, LOC110885705, LOC110885953, LOC110886033, LOC110886234, LOC110886282, LOC110886432, LOC110886433, LOC110886479, LOC110886710, LOC110886894, LOC110886914, LOC110886962, LOC110887025, LOC110887872, LOC110889392, LOC110889709, LOC110889881, LOC110890001, LOC110890161, LOC110890166, LOC110890167, LOC110890180, LOC110890181, LOC110890182, LOC110890936, LOC110891141, LOC110891265, LOC110891316, LOC110893712, LOC110893733, LOC110893745, LOC110893751, LOC110893793, LOC110894104, LOC110894122, LOC110894168, LOC110894530, LOC110894629, LOC110895281, LOC110895485, LOC110895806, LOC110896063, LOC110897482, LOC110897523, LOC110897576, LOC110897603, LOC110898235, LOC110898236, LOC110898348, LOC110898437, LOC110898502, LOC110898604, LOC110898624, LOC110898770, LOC110899022, LOC110899139, LOC110899212, LOC110899213, LOC110899696, LOC110899773, LOC110899848, LOC110900223, LOC110903172, LOC110903718, LOC110903818, LOC110903839, LOC110903854, LOC110903857, LOC110903898, LOC110904090, LOC110904207, LOC110904320, LOC110904390, LOC110904430, LOC110904523, LOC110904842, LOC110905023, LOC110905038, LOC110905200, LOC110906814, LOC110907927, LOC110907933, LOC110908062, LOC110908327, LOC110908382, LOC110908497, LOC110908498, LOC110908540, LOC110908658, LOC110908672, LOC110908848, LOC110909005, LOC110909079, LOC110909160, LOC110909329, LOC110909344, LOC110909345, LOC110909510, LOC110909778, LOC110910516, LOC110910665, LOC110910680, LOC110910785, LOC110911122, LOC110911123, LOC110911488, LOC110911986, LOC110912348, LOC110912634, LOC110912724, LOC110913018, LOC110913020, LOC110913829, LOC110914994, LOC110915104, LOC110915200, LOC110915295, LOC110915319, LOC110915439, LOC110915658, LOC110915791, LOC110915883, LOC110916834, LOC110917278, LOC110917449, LOC110917848, LOC110918248, LOC110918288, LOC110918538, LOC110918776, LOC110918780, LOC110918786, LOC110919454, LOC110919696, LOC110920210, LOC110921076, LOC110921222, LOC110921693, LOC110922109, LOC110922226, LOC110922519, LOC110922546, LOC110922766, LOC110923256, LOC110923320, LOC110924030, LOC110924237, LOC110924681, LOC110924881, LOC110925732, LOC110926416, LOC110926456, LOC110926910, LOC110927332, LOC110927370, LOC110927762, LOC110928432, LOC110928501, LOC110928562, LOC110928568, LOC110928719, LOC110928846, LOC110928848, LOC110929164, LOC110929225, LOC110929287, LOC110929679, LOC110929763, LOC110929779, LOC110929908, LOC110930285, LOC110930518, LOC110930663, LOC110930757, LOC110930770, LOC110932461, LOC110935028, LOC110935793, LOC110936629, LOC110936703, LOC110936878, LOC110938028, LOC110938207, LOC110939866, LOC110939932, LOC110940144, LOC110940697, LOC110940992, LOC110941174, LOC110941185, LOC110941290, LOC110941478, LOC110941645, LOC110941716, LOC110941751, LOC110942173, LOC110942174, LOC110942209, LOC110942210, LOC110942211, LOC110942212, LOC110942213, LOC110942214, LOC110942215, LOC110942378, LOC110943484, LOC118479258, LOC118491214